Organism: Pisum sativum
Source: MapMan bin assignment (PLAZA 5.0)

Genes assigned to this bin (1):
- Psat0s3224g0200

MapMan bin: Carbohydrate metabolism > oligosaccharide metabolism > stachyose synthase
Identifier: 3.4.3
Parent bin: Carbohydrate metabolism > oligosaccharide metabolism
